Physico-chemical features and toxicity-associated pathways
Organism: Rattus norvegicus. WikiPathways WP3680.
This pathway was inferred from Homo sapiens pathway WP3680.gpml (WP3680_r140465) with a 94.0% conversion rate.
Classified as: amyotrophic lateral sclerosis pathway; signaling pathway; pancreatic cancer

This pathway is based on Figure 8 of "Mapping drug physico-chemical features to pathway activity reveals molecular networks linked to toxicity outcome."(See bibliography). 

These 3 pathways demonstrate close links between pathways associated with chemical hits and pathways associated with toxicity. The pathways associated with chemical hits (Wnt signaling, long-term depression, and ErbB signaling pathways) and the pathways associated with toxicity (focal adhesion, ALS, and pancreatic Cancer respectively) have been shown to have possible links through shared genes between the two pathways. The mechanisms of action presented by these links were only implied by the toxicity pathways.

Proteins on this pathway have targeted assays available via the CPTAC Assay Portal.

Interactions (the order is not curated; it follows the arrows of the diagram):
1. Fn1 -> (Fzd1, Fzd2, Fzd3, Fzd4, Fzd5, Fzd6, Fzd7, Fzd8, Fzd9, Fzd10)
2. (Fzd1, Fzd2, Fzd3, Fzd4, Fzd5, Fzd6, Fzd7, Fzd8, Fzd9, Fzd10) -> Dvl1 (dashed line)
3. Dvl1 -| Gsk3b
4. Dvl1 is linked to Daam1
5. Gsk3b -| CTNNB1
6. CTNNB1 -> [Cell Cycle] (dashed line)
7. Wnt16 -> (Fzd1, Fzd2, Fzd3, Fzd4, Fzd5, Fzd6, Fzd7, Fzd8, Fzd9, Fzd10)
8. TMSB4 -> Actin polymerisation (dashed line)
9. Wnt11 -> (Fzd1, Fzd2, Fzd3, Fzd4, Fzd5, Fzd6, Fzd7, Fzd8, Fzd9, Fzd10)
10. (Pfn1, Pfn2, PFN3, Pfn4) -> Actin polymerisation (dashed line)
11. (Pfn1, Pfn2, PFN3, Pfn4) is linked to Acta1
12. Acta1 -> Actin polymerisation
13. Rhoa is linked to Daam1
14. Rhoa -> Rock2
15. Rock2 -| MLCP
16. Rock2 -> Myl1
17. MLCP -| Myl1
18. Myl1 -> Acta1
19. Mylk -> Myl1
20. Actr3:Actr2 complex is linked to Acta1
21. Arginine -> NO
22. NO -> Peroxynitrite
23. Peroxynitrite -> Sod1
24. Sod1 -> (NEFH, Nefm, Nefl)
25. Glutamate -> Gria1
26. Gria1 -> Ca²⁺
27. Ca²⁺ -> Nos1 (dashed line)
28. O₂ -> Peroxynitrite
29. O₂ -> ROS (promoted by Sod1)
30. ROS is linked to Peroxynitrite
31. ROS -> OH (promoted by Sod1)
32. ROS -> Gpx1
33. OH -> (NEFH, Nefm, Nefl)
34. Gpx1 -> H20
35. Sod1 -> Disturbance of mitochondrial respiration
36. Disturbance of mitochondrial respiration -> Ca²⁺ (dashed line)
37. Nos1 -> NO
38. NO -> NO (dashed line)
39. Erbb2 -> Grb2
40. Erbb2 -> Shc1
41. Erbb2 -> Pik3cg (dashed line)
42. Grb2 -> Sos1
43. Sos1 -> 2xRaf1 complex
44. 2xRaf1 complex -> Map2k1
45. Map2k1 -> Mapk1
46. Mapk1 -> Myc
47. Myc -> DNA
48. Shc1 -> Grb2
49. Pik3cg -> Akt1 (dashed line)
50. Akt1 -| Cdkn1a:Cdkn1b complex
51. Cdkn1a:Cdkn1b complex -> Cell cycle (dashed line)
52. Tgfa -> Egfr
53. Egfr -> Plcg1
54. Egfr -> Cbl
55. Egfr -> Stat5a
56. Egfr -> Src
57. Egfr -> Nck1 (dashed line)
58. Egfr -> Grb2
59. Plcg1 -> Ca²⁺
60. Ca²⁺ -> Camk1
61. Camk1 -> Cellular targets
62. Cbl -> Receptor ubiquiltylation (dashed line)
63. Receptor ubiquiltylation -> Degradation (dashed line)
64. Stat5a -> DNA
65. Src -> Ptk2
66. Ptk2 -> Adhesion migration
67. Nck1 -> Pak1
68. Pak1 -> Map2k4 (dashed line)
69. Map2k4 -> Mapk8
70. Mapk8 -> Elk1:Jun complex
71. Elk1:Jun complex -> DNA
72. Erbb4 -> Stat5a
73. Erbb4 -> Grb2
74. Erbb4 -> Pik3cg

Also drawn, without a connecting line: Axin1

Genes and proteins (65): Cbl, Fzd1, Acta1, Plcg1, Camk1, Actr3, Grb2, Stat5a, Sos1, Dvl1, Elk1, CTNNB1, Rock2, Shc1, Ppp2cal1, Myc, Jun, Wnt16, Nefh, Nefm, Akt1, Axin1, Raf1, Pak1, Pik3cg, Map2k1, Sod1, Nefl, Ptk2, Gsk3b, Fn1, Daam1, Mapk8, Nck1, Rhoa, Gria1, Actr2, Cdkn1a, Gpx1, Nos1, Myl1, Mapk1, Map2k4, Tgfa, Wnt11, Pfn1, Cdkn1b, Src, Mylk, Fzd2, Fzd3, Fzd4, Fzd5, Fzd6, Fzd7, Fzd8, Fzd9, Fzd10, Apc, Pfn2, Pfn3, Pfn4, Egfr, Erbb2, Erbb4

Metabolites: O₂, Ca²⁺, Peroxynitrite, NO, Arginine, Glutamate, ROS, OH, H20

Linked pathways: Cell Cycle
Diagram labels: Wnt signaling pathway; Scaffold; Regulation of Actin cytoskeleton; Focal adhesion; Amyotrophic lateral sclerosis (ALS); Long-term depression; ErbB singaling pathway; Pancreatic cancer
Notes on components:
- MLCP: myosin-light chain phosphatase
- Ptk2: Focal adhesion kinase
- Daam1: assists in formation of Dvl-Rho complex
- Gria1: General glutamate receptor
- Mylk: myosin light chain kinase
References:
- Antczak P et al. (2010) Mapping drug physico-chemical features to pathway activity reveals molecular networks linked to toxicity outcome. PLoS One. PMID 20811577